Secondary metabolism > terpenoids > mevalonate pathway > isopentenyl diphosphate isomerase
Petunia axillaris, MapMan bin assignment (PLAZA 5.0)

Identifier: 9.1.1.7
Parent bin: Secondary metabolism > terpenoids > mevalonate pathway

Genes assigned to this bin (2):
- Peaxi162Scf00156g00114
- Peaxi162Scf00048g00815
